A KEGG organism pathway
Organism: Terrilactibacillus sp. S3-3 (Prokaryotes > Bacteria > Bacilli > Terrilactibacillus)
Derived from the reference map by orthology, which does not show that the pathway is active here.
Only part of this genome's gene assignments is listed here.

Reactions:
- Dihydrolipoylprotein => Enzyme N6-(dihydrolipoyl)lysine. Dihydrolipoylprotein + Lipoyl-carrier protein E2 <=> Glycine cleavage system H + Enzyme N6-(dihydrolipoyl)lysine (R12432, EC 2.3.1.204). Catalysed by lipoyl-[GcvH]:protein N-lipoyltransferase: QS257_19390.
- Pyruvate + Thiamin diphosphate => 2-(alpha-Hydroxyethyl)thiamine diphosphate. Pyruvate + Thiamin diphosphate <=> 2-(alpha-Hydroxyethyl)thiamine diphosphate + CO2 (R00014, EC 1.2.4.1). Catalysed by pyruvate dehydrogenase E1 component subunit alpha: pdhA (QS257_14360).
- 2-(alpha-Hydroxyethyl)thiamine diphosphate + Enzyme N6-(lipoyl)lysine <=> [Dihydrolipoyllysine-residue acetyltransferase] S-acetyldihydrolipoyllysine + Thiamin diphosphate (R03270, EC 1.2.4.1). Catalysed by pyruvate dehydrogenase E1 component subunit alpha: pdhA.
- Links Thiamin diphosphate + 3-Methyl-2-oxobutanoic acid and 2-Methyl-1-hydroxypropyl-ThPP. 3-Methyl-2-oxobutanoic acid + Thiamin diphosphate <=> 2-Methyl-1-hydroxypropyl-ThPP + CO2 (R07599, EC 1.2.4.4). Catalysed by 2-oxoisovalerate dehydrogenase E1 component subunit beta: QS257_10055.
- Links 2-Methyl-1-hydroxypropyl-ThPP + Enzyme N6-(lipoyl)lysine and Thiamin diphosphate + [Dihydrolipoyllysine-residue (2-methylpropanoyl)transferase] S-(2-methylpropanoyl)dihydrolipoyllysine. 2-Methyl-1-hydroxypropyl-ThPP + Enzyme N6-(lipoyl)lysine <=> [Dihydrolipoyllysine-residue (2-methylpropanoyl)transferase] S-(2-methylpropanoyl)dihydrolipoyllysine + Thiamin diphosphate (R07600, EC 1.2.4.4). Catalysed by 2-oxoisovalerate dehydrogenase E1 component subunit beta: QS257_10055.
- Links Thiamin diphosphate + 4-Methyl-2-oxopentanoate and 3-Methyl-1-hydroxybutyl-ThPP. 4-Methyl-2-oxopentanoate + Thiamin diphosphate <=> 3-Methyl-1-hydroxybutyl-ThPP + CO2 (R07601, EC 1.2.4.4). Catalysed by 2-oxoisovalerate dehydrogenase E1 component subunit beta: QS257_10055.
- Links 3-Methyl-1-hydroxybutyl-ThPP + Enzyme N6-(lipoyl)lysine and Thiamin diphosphate + [Dihydrolipoyllysine-residue (2-methylpropanoyl)transferase] S-(3-methylbutanoyl)dihydrolipoyllysine. 3-Methyl-1-hydroxybutyl-ThPP + Enzyme N6-(lipoyl)lysine <=> [Dihydrolipoyllysine-residue (2-methylpropanoyl)transferase] S-(3-methylbutanoyl)dihydrolipoyllysine + Thiamin diphosphate (R07602, EC 1.2.4.4). Catalysed by 2-oxoisovalerate dehydrogenase E1 component subunit beta: QS257_10055.
- Links Thiamin diphosphate + (S)-3-Methyl-2-oxopentanoic acid and 2-Methyl-1-hydroxybutyl-ThPP. (S)-3-Methyl-2-oxopentanoic acid + Thiamin diphosphate <=> 2-Methyl-1-hydroxybutyl-ThPP + CO2 (R07603, EC 1.2.4.4). Catalysed by 2-oxoisovalerate dehydrogenase E1 component subunit beta: QS257_10055.
- Links 2-Methyl-1-hydroxybutyl-ThPP + Enzyme N6-(lipoyl)lysine and Thiamin diphosphate + [Dihydrolipoyllysine-residue (2-methylpropanoyl)transferase] S-(2-methylbutanoyl)dihydrolipoyllysine. 2-Methyl-1-hydroxybutyl-ThPP + Enzyme N6-(lipoyl)lysine <=> [Dihydrolipoyllysine-residue (2-methylpropanoyl)transferase] S-(2-methylbutanoyl)dihydrolipoyllysine + Thiamin diphosphate (R07604, EC 1.2.4.4). Catalysed by 2-oxoisovalerate dehydrogenase E1 component subunit beta: QS257_10055.

This pathway is Lipoic acid metabolism - Terrilactibacillus sp. S3-3.
KEGG pathway tei00785
Class: Metabolism > Metabolism of cofactors and vitamins
